Hydrogen sulfide biosynthesis in Thermogemmata fonticola

Class: Sulfur metabolism. Proteins placed by automatic annotation (unreviewed entries).

Sub-pathway: sulfite from sulfate
Step 2 of 3: adenylyl-sulfate kinase (EC 2.7.1.25). Genes: cysC (H0921_05315, A0A7V8VD16)
  adenosine 5'-phosphosulfate + ATP = 3'-phosphoadenylyl sulfate + ADP + H(+) [RHEA:24152]
